Entner-Doudoroff pathway in Salipiger abyssi JLT2014

Genome GCF_001975705.1 (Alphaproteobacteria); 1 of 1 orthologous groups present.

- Eda, 2-keto-3-deoxy-6-phosphogluconate aldolase (COG0800; EC 4.1.2.14): Ga0080574_RS22180 (WP_198039757.1, 215 aa)
